# Toluene degradation - Cronobacter universalis
KEGG pathway cui00623
Organism: Cronobacter universalis (Prokaryotes > Bacteria > Enterobacteria > Cronobacter)
Derived from the reference map by orthology, which does not show that the pathway is active here.
Class: Metabolism > Xenobiotics biodegradation and metabolism

[Reactions]
* 3-Chloro-2-methyldienelactone => 3-Chloro-2-methylmaleylacetate. 3-Chloro-2-methyldienelactone + H2O <=> 3-Chloro-2-methylmaleylacetate (R09220, EC 3.1.1.45). Catalysed by carboxymethylenebutenolidase: AFK65_01395.
* 2-Chloro-5-methyl-cis-dienelactone => 2-Chloro-5-methylmaleylacetate. 2-Chloro-5-methyl-cis-dienelactone + H2O <=> 2-Chloro-5-methylmaleylacetate (R09222, EC 3.1.1.45). Catalysed by carboxymethylenebutenolidase: AFK65_01395.

[Compounds on the reference map, across all species]
Succinyl-CoA; 4-Hydroxybenzoate; Benzoate; 3,4-Dihydroxybenzoate; Benzaldehyde; Benzoyl-CoA; Benzyl alcohol; 3-Hydroxybenzoate; 4-Hydroxybenzaldehyde; Toluene; 3-Cresol; 4-Cresol; o-Cresol; 4-Sulfobenzoate; 2,3-Dihydroxytoluene; 3-Hydroxybenzaldehyde; 3-Hydroxybenzyl alcohol; 3-Methyl-cis,cis-hexadienedioate; 3-Methylmuconolactone; 4-Methylmuconolactone; Toluene-cis-dihydrodiol; Toluene-4-sulfonate; 4-Sulfobenzyl alcohol; 4-Sulfobenzaldehyde; 4-Methylcatechol; Benzylsuccinate; Benzylsuccinyl-CoA; E-Phenylitaconyl-CoA; (2S)-[(R)-Hydroxy(phenyl)methyl]succinyl-CoA; (S)-2-Benzoylsuccinyl-CoA; 2,4-Dimethylphenol; 2,4-Dichlorotoluene; 4,6-Dichloro-3-methyl-cis-1,2-dihydroxycyclohexa-3,5-diene; 4,6-Dichloro-3-methylcatechol; 3,5-Dichloro-2-methylmuconate; 2-Chloro-5-methyl-cis-dienelactone; 2-Chloro-5-methylmaleylacetate; 5-Methylmaleylacetate; 2-Methyl-3-oxoadipate; 3,5-Dichloro-2-methylmuconolactone; 3-Chloro-2-methyldienelactone; 3-Chloro-2-methylmaleylacetate; 4-Methyl-3-oxoadipate-enol-lactone; 4-Methyl-3-oxoadipate; 4-Hydroxy-3-methylbenzaldehyde; 4-Hydroxy-3-methylbenzoate; 4-Hydroxyisophthalate

[Related pathways]
* Benzoate degradation
